EMBL GEMs Antarctobacter heliothermus DSM 11445: Transport, Outer Membrane Porin
Organism: Antarctobacter heliothermus DSM 11445
68 reactions and 4 genes.
The model file names no subsystems; reactions are grouped by the subsystem or pathway that their identifiers have in BiGG, VMH, KEGG or MetaCyc, so a group may be only a fragment of its pathway.

- 2',3'-Cyclic AMP [extracellular space] <-> 2',3'-Cyclic AMP [periplasm]. 23cAMP transport via diffusion (extracellular to periplasm), no gene assigned.
- 2',3'-Cyclic CMP [extracellular space] <-> 2',3'-Cyclic CMP [periplasm]. 23cCMP transport via diffusion (extracellular to periplasm), no gene assigned.
- 2',3'-Cyclic GMP [extracellular space] <-> 2',3'-Cyclic GMP [periplasm]. 23cGMP transport via diffusion (extracellular to periplasm), no gene assigned.
- 2',3'-Cyclic UMP [extracellular space] <-> 2',3'-Cyclic UMP [periplasm]. 23cUMP transport via diffusion (extracellular to periplasm), no gene assigned.
- Acetate [extracellular space] <-> Acetate [periplasm]. Acetate transport via diffusion (extracellular to periplasm), encoded by WP_089277580.1 or WP_089278380.1.
- N-Acetyl-D-glucosamine(anhydrous)N-Acetylmuramic acid [extracellular space] <-> N-Acetyl-D-glucosamine(anhydrous)N-Acetylmuramic acid [periplasm]. GlcNAc-anhMurNAc transport via diffusion (extracellular to periplasm), no gene assigned.
- Arsenite [extracellular space] <-> Arsenite [periplasm]. Arsenite transport via diffusion (extracellular to periplasm), no gene assigned.
- Butanesulfonate [extracellular space] <-> Butanesulfonate [periplasm]. Butanesulfonate transport via diffusion (extracellular to periplasm), encoded by WP_089277580.1 or WP_089278380.1.
- Butyrate (n-C4:0) [extracellular space] <-> Butyrate (n-C4:0) [periplasm]. Butyrate transport via diffusion (extracellular to periplasm), encoded by WP_089277580.1 or WP_089278380.1.
- Calcium [extracellular space] <-> Calcium [periplasm]. Calcium (Ca+2) transport via diffusion (extracellular to periplasm) (EC 3.6.3.8), encoded by WP_089277580.1 or WP_089278380.1.
- Cadmium [extracellular space] <-> Cadmium [periplasm]. Cadmium (Cd+2) transport via diffusion (extracellular to periplasm), encoded by WP_089277580.1 or WP_089278380.1.
- Chloride [extracellular space] <-> Chloride [periplasm]. Chloride (Cl-1) transport via diffusion (extracellular to periplasm), encoded by WP_089277580.1 or WP_089278380.1.
- CO2 [extracellular space] <-> CO2 [periplasm]. CO2 transport via diffusion (extracellular to periplasm), encoded by WP_089277580.1 or WP_089278380.1.
- Co2+ [extracellular space] <-> Co2+ [periplasm]. Cobalt (Co+2) transport via diffusion (extracellular to periplasm), encoded by WP_089277580.1 or WP_089278380.1.
- Cu2+ [extracellular space] <-> Cu2+ [periplasm]. Copper (Cu+2) transport via diffusion (extracellular to periplasm), encoded by WP_089277580.1 or WP_089278380.1.
- Cu+ [extracellular space] <-> Cu+ [periplasm]. Copper (Cu+1) transport via diffusion (extracellular to periplasm), encoded by WP_089277580.1 or WP_089278380.1.
- D-Alanine [extracellular space] <-> D-Alanine [periplasm]. D-Alanine transport via diffusion (extracellular to periplasm), no gene assigned.
- D Arabinose [extracellular space] <-> D Arabinose [periplasm]. D-arabinose transport via diffusion (extracellular to periplasm), encoded by WP_089279397.1.
- Decanoate (n-C10:0) [extracellular space] <-> Decanoate (n-C10:0) [periplasm]. Decanoate transport via diffusion (extracellular to periplasm), no gene assigned.
- Ethanesulfonate [extracellular space] <-> Ethanesulfonate [periplasm]. Ethanesulfonate transport via diffusion (extracellular to periplasm), encoded by WP_089277580.1 or WP_089278380.1.
- Ethanol [extracellular space] <-> Ethanol [periplasm]. Ethanol transport via diffusion (extracellular to periplasm), encoded by WP_089277580.1 or WP_089278380.1.
- Fe2+ [extracellular space] <-> Fe2+ [periplasm]. Iron (II) transport via diffusion (extracellular to periplasm), encoded by WP_089277580.1 or WP_089278380.1.
- Fe3+ [extracellular space] <-> Fe3+ [periplasm]. Iron (III) transport via diffusion (extracellular to periplasm), encoded by WP_089277580.1 or WP_089278380.1.
- Formamide [extracellular space] <-> Formamide [periplasm]. Formamide transport via diffusion extracellular to periplasm, no gene assigned.
- Formate [extracellular space] <-> Formate [periplasm]. Formate transport via diffusion (extracellular to periplasm), encoded by WP_089277580.1 or WP_089278380.1.
- L-Galactonate [extracellular space] <-> L-Galactonate [periplasm]. L-galactonate transport via diffusion (extracellular to periplasm), no gene assigned.
- D-Glucose [extracellular space] <-> D-Glucose [periplasm]. Glucose transport via diffusion (extracellular to periplasm), no gene assigned.
- D-Glucuronate [extracellular space] <-> D-Glucuronate [periplasm]. D-glucuronat transport via diffusion (extracellular to periplasm), encoded by WP_089277580.1 or WP_089278380.1.
- Glycerol [extracellular space] <-> Glycerol [periplasm]. Glycerol transport via diffusion (extracellular to periplasm), encoded by WP_089277580.1 or WP_089278380.1.
- Guanosine [extracellular space] <-> Guanosine [periplasm]. Guanosine transport via diffusion (extracellular to periplasm), no gene assigned.
- H2O [extracellular space] <-> H2O [periplasm]. H2O transport via diffusion (extracellular to periplasm), encoded by WP_089277331.1 or WP_089277580.1 or WP_089278380.1 (can also be spontaneous).
- Hydrogen sulfide [extracellular space] <-> Hydrogen sulfide [periplasm]. H2s transport via diffusion (extracellular to periplasm), no gene assigned.
- H2 [extracellular space] <-> H2 [periplasm]. Hydrogen transport via diffusion (extracellular to periplasm), encoded by WP_089277580.1 or WP_089278380.1.
- L-Histidine [extracellular space] <-> L-Histidine [periplasm]. L-histidine transport via diffusion (extracellular to periplasm), no gene assigned.
- H+ [extracellular space] <-> H+ [periplasm]. Proton transport via diffusion (extracellular to periplasm), encoded by WP_089277580.1 or WP_089278380.1.
- Hypoxanthine [extracellular space] <-> Hypoxanthine [periplasm]. Hypoxanthine transport via diffusion (extracellular to periplasm), encoded by WP_089277580.1 or WP_089278380.1.
- L-Isoleucine [extracellular space] <-> L-Isoleucine [periplasm]. L-isoleucine transport via diffusion (extracellular to periplasm), encoded by WP_089277580.1 or WP_089278380.1.
- Isethionic acid [extracellular space] <-> Isethionic acid [periplasm]. Isethionate transport via diffusion (extracellular to periplasm), encoded by WP_089277580.1 or WP_089278380.1.
- Potassium [extracellular space] <-> Potassium [periplasm]. Potassium transport via diffusion (extracellular to periplasm), encoded by WP_089277580.1 or WP_089278380.1.
- L-Leucine [extracellular space] <-> L-Leucine [periplasm]. L-leucine transport via diffusion (extracellular to periplasm), encoded by WP_089277580.1 or WP_089278380.1.
- L-Lysine [extracellular space] <-> L-Lysine [periplasm]. L-lysine transport via diffusion (extracellular to periplasm), encoded by WP_089277580.1 or WP_089278380.1.
- Methanol [extracellular space] <-> Methanol [periplasm]. Methanol transport via diffusion (extracellular to periplasm), encoded by WP_089277580.1 or WP_089278380.1.
- Magnesium [extracellular space] <-> Magnesium [periplasm]. Magnesium (Mg+2) transport via diffusion (extracellular to periplasm), encoded by WP_089277580.1 or WP_089278380.1.
- Molybdate [extracellular space] <-> Molybdate [periplasm]. Molybdate transport via diffusion (extracellular to periplasm), encoded by WP_089277580.1 or WP_089278380.1.
- Methanesulfonate [extracellular space] <-> Methanesulfonate [periplasm]. Methanesulfonate transport via diffusion (extracellular to periplasm), encoded by WP_089277580.1 or WP_089278380.1.
- Sodium [extracellular space] <-> Sodium [periplasm]. Sodium transport via diffusion (extracellular to periplasm), encoded by WP_089277580.1 or WP_089278380.1.
- Ammonium [extracellular space] <-> Ammonium [periplasm]. Ammonia transport via diffusion (extracellular to periplasm), encoded by WP_089277580.1 or WP_089278380.1 (can also be spontaneous).
- Nickel [extracellular space] <-> Nickel [periplasm]. Nickel transport via diffusion (extracellular to periplasm), encoded by WP_089277580.1 or WP_089278380.1.
- Nitrite [extracellular space] <-> Nitrite [periplasm]. Nitrite transport via diffusion (extracellular to periplasm), encoded by WP_089277580.1 or WP_089278380.1.
- Nitrate [extracellular space] <-> Nitrate [periplasm]. Nitrate transport via diffusion (extracellular to periplasm), encoded by WP_089277580.1 or WP_089278380.1.
- Octanoate (n-C8:0) [extracellular space] <-> Octanoate (n-C8:0) [periplasm]. Octanoate transport via diffusion (extracellular to periplasm), no gene assigned.
- Ornithine [extracellular space] <-> Ornithine [periplasm]. Ornithine transport via diffusion (extracellular to periplasm), no gene assigned.
- Phosphate [extracellular space] <-> Phosphate [periplasm]. Phosphate transport via diffusion (extracellular to periplasm), encoded by WP_089277580.1 or WP_089278380.1.
- Propionate (n-C3:0) [extracellular space] <-> Propionate (n-C3:0) [periplasm]. Propionate transport via diffusion, encoded by WP_089277580.1 or WP_089278380.1.
- L-Prolinylglycine [extracellular space] <-> L-Prolinylglycine [periplasm]. L-Prolinylglycine transport via diffusion (extracellular to periplasm), no gene assigned.
- L-Proline [extracellular space] <-> L-Proline [periplasm]. L-proline transport via diffusion (extracellular to periplasm), no gene assigned.
- Putrescine [extracellular space] <-> Putrescine [periplasm]. Putrescine transport via diffusion (extracellular to periplasm), no gene assigned.
- Pyruvate [extracellular space] <-> Pyruvate [periplasm]. Pyruvate transport via diffusion (extracellular to periplasm), encoded by WP_089277580.1 or WP_089278380.1.
- D-Ribose [extracellular space] <-> D-Ribose [periplasm]. Ribose transport via diffusion (extracellular to periplasm), no gene assigned.
- L-Serine [extracellular space] <-> L-Serine [periplasm]. L-serine transport via diffusion (extracellular to periplasm), no gene assigned.
- Sulfite [extracellular space] <-> Sulfite [periplasm]. Sulfite transport via diffusion (extracellular to periplasm), encoded by WP_089277580.1 or WP_089278380.1.
- Sulfate [extracellular space] <-> Sulfate [periplasm]. Sulfate transport via diffusion (extracellular to periplasm), encoded by WP_089277580.1 or WP_089278380.1.
- Sucrose [extracellular space] <-> Sucrose [periplasm]. Sucrose transport transport via diffusion (extracellular to periplasm), no gene assigned.
- Sulfoacetate [extracellular space] <-> Sulfoacetate [periplasm]. Sulfoaceate transport via diffusion (extracellular to periplasm), encoded by WP_089277580.1 or WP_089278380.1.
- Taurine [extracellular space] <-> Taurine [periplasm]. Taurine transport via diffusion (extracellular to periplasm), encoded by WP_089277580.1 or WP_089278380.1.
- Thiosulfate [extracellular space] <-> Thiosulfate [periplasm]. Thiosulfate transport via diffusion (extracellular to periplasm), encoded by WP_089277580.1 or WP_089278380.1.
- L-Valine [extracellular space] <-> L-Valine [periplasm]. L-valine transport via diffusion (extracellular to periplasm), encoded by WP_089277580.1 or WP_089278380.1.
- Zinc [extracellular space] <-> Zinc [periplasm]. Zinc (Zn+2) transport via diffusion (extracellular to periplasm), encoded by WP_089277580.1 or WP_089278380.1.